Gemmobacter-aquarius (paromita98/RECONSTRUCTION-OF-GENOME-SCALE-METABOLIC-MODEL): NAD biosynthesis from 2-amino-3-carboxymuconate semialdehyde
Organism: Paragemmobacter aquarius
5 reactions and 2 genes.

reaction | equation | compartment | EC | gene rule | PMID
ATP:nicotinamide-nucleotide adenylyltransferase | ATP + Nicotinamide ribonucleotide <-> PPi + NAD | cytosol | 2.7.7.18 | NZ_CP028918_1_3231070_3230516 | -
Nicotinate-nucleotide:pyrophosphate phosphoribosyltransferase (carboxylating) | H+ + PRPP + Quinolinate -> PPi + CO2 + Nicotinate ribonucleotide | cytosol | 2.4.2.19 | - | -
ATP:nicotinamide-nucleotide adenylyltransferase | ATP + Nicotinate ribonucleotide <-> PPi + Deamido-NAD | cytosol | 2.7.7.18 | NZ_CP028918_1_3231070_3230516 | -
deamido-NAD+:ammonia ligase (AMP-forming) | NH3 + ATP + Deamido-NAD -> PPi + 2 H+ + NAD + AMP | cytosol | 6.3.5.1 | NZ_CP028918_1_2836191_2834566 | -
Deamido-NAD+:L-glutamine amido-ligase (AMP-forming) | H2O + ATP + L-Glutamine + Deamido-NAD -> PPi + 2 H+ + NAD + L-Glutamate + AMP | cytosol | 6.3.5.1 | NZ_CP028918_1_2836191_2834566 | -

Genes: NZ_CP028918_1_3231070_3230516, NZ_CP028918_1_2836191_2834566